Pathway: alpha-Linolenic acid metabolism - Pseudomonas veronii
KEGG pathway pvr00592
Organism: Pseudomonas veronii (Prokaryotes > Bacteria > other Gammaproteobacteria > Pseudomonas)
The steps and any description are KEGG's general ones. This genome's genes are matched to them by orthology.
Class: Metabolism > Lipid metabolism

## Reactions
OPC8-CoA => trans-2-Enoyl-OPC8-CoA. OPC8-CoA + FAD <=> trans-2-Enoyl-OPC8-CoA + FADH2 (R07888, EC 1.3.3.6). Catalysed by acyl-CoA oxidase: PverR02_16000.
3-Oxo-OPC8-CoA => OPC6-CoA. OPC6-CoA + Acetyl-CoA <=> CoA + 3-Oxo-OPC8-CoA (R07891, EC 2.3.1.16). Catalysed by acetyl-CoA acyltransferase: PverR02_21990, fadA (PverR02_07920).
OPC6-CoA => trans-2-Enoyl-OPC6-CoA. OPC6-CoA + FAD <=> trans-2-Enoyl-OPC6-CoA + FADH2 (R07892, EC 1.3.3.6). Catalysed by acyl-CoA oxidase: PverR02_16000.
3-Oxo-OPC6-CoA => OPC4-CoA. OPC4-CoA + Acetyl-CoA <=> CoA + 3-Oxo-OPC6-CoA (R07895, EC 2.3.1.16). Catalysed by acetyl-CoA acyltransferase: PverR02_21990, fadA.
OPC4-CoA => trans-2-Enoyl-OPC4-CoA. OPC4-CoA + FAD <=> trans-2-Enoyl-OPC4-CoA + FADH2 (R07896, EC 1.3.3.6). Catalysed by acyl-CoA oxidase: PverR02_16000.
3-Oxo-OPC4-CoA => (+)-7-Isojasmonic acid CoA. (+)-7-Isojasmonic acid CoA + Acetyl-CoA <=> CoA + 3-Oxo-OPC4-CoA (R07899, EC 2.3.1.16). Catalysed by acetyl-CoA acyltransferase: PverR02_21990, fadA.
